Organism: Histidinibacterium lentulum. Proteins placed by automatic annotation (unreviewed entries).

Sub-pathway: UDP-N-acetyl-alpha-D-glucosamine from N-acetyl-alpha-D-glucosamine 1-phosphate
Step 1 of 1: UDP-N-acetylglucosamine diphosphorylase (EC 2.7.7.23); glucosamine-1-phosphate N-acetyltransferase (EC 2.3.1.157). Genes: glmU (EAT49_16465, A0A3N2QTL0)
  N-acetyl-alpha-D-glucosamine 1-phosphate + UTP + H(+) = UDP-N-acetyl-alpha-D-glucosamine + diphosphate [RHEA:13509]
  alpha-D-glucosamine 1-phosphate + acetyl-CoA = N-acetyl-alpha-D-glucosamine 1-phosphate + CoA + H(+) [RHEA:13725]

Pathway: UDP-N-acetyl-alpha-D-glucosamine biosynthesis (nucleotide-sugar biosynthesis) in Histidinibacterium lentulum.
